Protein translocation > mitochondrion > outer mitochondrion membrane TOM translocation system > component Tom40
Amborella trichopoda, MapMan bin assignment (PLAZA 5.0)

Identifier: 23.2.1.6
Parent bin: Protein translocation > mitochondrion > outer mitochondrion membrane TOM translocation system

Genes assigned to this bin (1):
- ATR0068G112
